Pyridoxal 5'-phosphate biosynthesis in Nocardia mangyaensis

Class: Cofactor biosynthesis. Proteins placed by automatic annotation (unreviewed entries).

Member: pyridoxal 5'-phosphate synthase (glutamine hydrolyzing) (EC 4.3.3.6). Genes: pdxS (BOX37_19770, A0A1J0W2J7)
  aldehydo-D-ribose 5-phosphate + D-glyceraldehyde 3-phosphate + L-glutamine = pyridoxal 5'-phosphate + L-glutamate + phosphate + 3 H2O + H(+) [RHEA:31507]
Member: pyridoxal 5'-phosphate synthase (glutamine hydrolyzing) (EC 4.3.3.6); glutaminase (EC 3.5.1.2). Genes: pdxT (BOX37_19730, A0A1J0VUS0)
  aldehydo-D-ribose 5-phosphate + D-glyceraldehyde 3-phosphate + L-glutamine = pyridoxal 5'-phosphate + L-glutamate + phosphate + 3 H2O + H(+) [RHEA:31507]
  L-glutamine + H2O = L-glutamate + NH4(+) [RHEA:15889]
